One subsystem of EMBL GEMs Mycobacterium simiae MO323, a genome-scale metabolic model of Mycobacterium simiae MO323: 13 reactions and 9 genes.
The model file names no subsystems; reactions are grouped by the subsystem or pathway that their identifiers have in BiGG, VMH, KEGG or MetaCyc, so a group may be only a fragment of its pathway.

- H+ + NADPH + O2 + Palmitoyl-CoA (n-C16:0CoA) => 2 H2O + Hexadecenoyl-CoA (n-C16:1CoA) + NADP+ in the cytosol. Palmitoyl CoA desaturase  n C160CoA   n C161CoA (EC 1.14.19.1), encoded by WP_061558556.1.
- H+ + NADPH + O2 + Stearoyl-CoA (n-C18:0CoA) => 2 H2O + NADP+ + Octadecenoyl-CoA (n-C18:1CoA) in the cytosol. Stearoyl CoA desaturase  n C180CoA   n C181CoA (EC 1.14.19.1), encoded by WP_061556716.1 or WP_061557188.1.
- ATP + 9 CoA + 7 FAD + 8 H2O + 8 NAD+ + Octadecenoate (n-C18:1) => 9 Acetyl-CoA + AMP + 7 FADH2 + 8 H+ + 8 NADH + Diphosphate in the cytosol. FAO10, encoded by WP_061556516.1 and WP_061557046.1 and WP_061557047.1 and WP_061558204.1.
- ATP + 8 CoA + 6 FAD + 7 H2O + Hexadecenoate (n-C16:1) + 7 NAD+ => 8 Acetyl-CoA + AMP + 6 FADH2 + 7 H+ + 7 NADH + Diphosphate in the cytosol. FAO11, encoded by WP_061556516.1 and WP_061557046.1 and WP_061557047.1 and WP_061558204.1.
- Dodecanoate (n-C12:0) + 3 H+ + Malonyl-CoA + 2 NADPH => CO2 + CoA + H2O + 2 NADP+ + Tetradecanoate (n-C14:0) in the cytosol. Fatty acid synthase  n C140 (EC 2.3.1.85), encoded by WP_061558250.1.
- ATP + 7 CoA + 6 FAD + 6 H2O + 6 NAD+ + Tetradecanoate (n-C14:0) => 7 Acetyl-CoA + AMP + 6 FADH2 + 6 H+ + 6 NADH + Diphosphate in the cytosol. Fatty acid oxidation (tetradecanoate), encoded by WP_061556516.1 and WP_061557046.1 and WP_061557047.1 and WP_061558204.1.
- H+ + Malonyl-CoA => Acetyl-CoA + CO2 in the cytosol. Malonyl-CoA Decarboxylase cytoplasmic (EC 4.1.1.9), encoded by WP_061556497.1.
- H2O + Phosphatidyl 1D myo inositol => 1,2-Diacyl-sn-glycerol (dihexadecanoyl, n-C16:0) + H+ + 1D-myo-Inositol 1-phosphate in the cytosol. PLCD, no gene assigned.
- H2O + Phosphatidylethanolamine (dihexadecanoyl, n-C16:0) => 2-Acyl-sn-glycero-3-phosphoethanolamine (n-C16:0) + H+ + Hexadecanoate (n-C16:0) in the cytosol. PLIPA1E160 (EC 3.1.1.32), no gene assigned.
- ATP + 8 CoA + 7 FAD + 7 H2O + Hexadecanoate (n-C16:0) + 7 NAD+ => 8 Acetyl-CoA + AMP + 7 FADH2 + 7 H+ + 7 NADH + Diphosphate in the cytosol. Fatty acid oxidation (n-C16:0), encoded by WP_061556516.1 and WP_061557046.1 and WP_061557047.1 and WP_061558204.1.
- H2O + Phosphatidylethanolamine (dioctadecanoyl, n-C18:0) => 2-Acyl-sn-glycero-3-phosphoethanolamine (n-C18:0) + H+ + Octadecanoate (n-C18:0) in the cytosol. PLIPA1E180 (EC 3.1.1.32), no gene assigned.
- ATP + 9 CoA + 8 FAD + 8 H2O + 8 NAD+ + Octadecanoate (n-C18:0) => 9 Acetyl-CoA + AMP + 8 FADH2 + 8 H+ + 8 NADH + Diphosphate in the cytosol. Fatty acid oxidation (octadecanoate), encoded by WP_061556516.1 and WP_061557046.1 and WP_061557047.1 and WP_061558204.1.
- 3 H+ + Malonyl-CoA + 2 NADPH + Octadecanoate (n-C18:0) => CO2 + CoA + H2O + 2 NADP+ + Arachidic acid in the cytosol. FAS200, no gene assigned.

Subsystem: Fatty Acid Metabolism